Organism: Polaribacter aquimarinus. Proteins placed by automatic annotation (unreviewed entries).

Sub-pathway: UMP from uridine
Step 1 of 1: uridine/cytidine kinase (EC 2.7.1.48). Genes: DIS07_08970 (A0A2U2JAJ9)
  cytidine + ATP = CMP + ADP + H(+) [RHEA:24674]
  uridine + ATP = UMP + ADP + H(+) [RHEA:16825]

Pathway: UMP biosynthesis via salvage pathway (pyrimidine metabolism) in Polaribacter aquimarinus.
